# Glycine, serine and threonine metabolism - Neorhizobium petrolearium
KEGG pathway npm00260
Organism: Neorhizobium petrolearium (Prokaryotes > Bacteria > Alphaproteobacteria > Neorhizobium)
Projected from a reference pathway through KEGG orthologs, so not all of it need apply to this organism.
Class: Metabolism > Amino acid metabolism

Serine is derived from 3-phospho-D-glycerate, an intermediate of glycolysis, and glycine is derived from serine. Threonine is an essential amino acid, which animals cannot synthesize. In bacteria and plants, threonine is derived from aspartate.

[Threonine biosynthesis, aspartate => homoserine => threonine (module M00018, complete in this genome)]
Step 1: L-Aspartate => 4-Phospho-L-aspartate. ATP + L-Aspartate <=> ADP + 4-Phospho-L-aspartate (R00480, EC 2.7.2.4). Catalysed by aspartate kinase: QEO92_20355.
Step 2: 4-Phospho-L-aspartate => L-Aspartate 4-semialdehyde. L-Aspartate 4-semialdehyde + Orthophosphate + NADP+ <=> 4-Phospho-L-aspartate + NADPH + H+ (R02291, EC 1.2.1.11). Catalysed by aspartate-semialdehyde dehydrogenase: QEO92_23450.
Step 3: L-Aspartate 4-semialdehyde <=> L-Homoserine. L-Homoserine + NAD+ <=> L-Aspartate 4-semialdehyde + NADH + H+ (R01773, EC 1.1.1.3). Catalysed by homoserine dehydrogenase: QEO92_08460. Alternatively: L-Homoserine + NADP+ <=> L-Aspartate 4-semialdehyde + NADPH + H+ (R01775, EC 1.1.1.3). Catalysed by homoserine dehydrogenase: QEO92_08460.
Step 4: L-Homoserine => O-Phospho-L-homoserine. ATP + L-Homoserine <=> ADP + O-Phospho-L-homoserine (R01771, EC 2.7.1.39). Catalysed by homoserine kinase type II: QEO92_02920.
Step 5: O-Phospho-L-homoserine => L-Threonine. O-Phospho-L-homoserine + H2O <=> L-Threonine + Orthophosphate (R01466, EC 4.2.3.1). Catalysed by threonine synthase: thrC (QEO92_02990).

[Ectoine degradation, ectoine => aspartate (module M00919, complete in this genome)]
Step 1: Ectoine => N(alpha)-Acetyl-L-2,4-diaminobutyrate. Ectoine + H2O <=> N(alpha)-Acetyl-L-2,4-diaminobutyrate (R09800, EC 3.5.4.44). Catalysed by ectoine hydrolase: doeA (QEO92_19405).
Step 2: N(alpha)-Acetyl-L-2,4-diaminobutyrate => L-2,4-Diaminobutanoate. N(alpha)-Acetyl-L-2,4-diaminobutyrate + H2O <=> L-2,4-Diaminobutanoate + Acetate (R09801, EC 3.5.1.125). Catalysed by N2-acetyl-L-2,4-diaminobutanoate deacetylase: QEO92_06315, doeB (QEO92_19400).
Step 3: L-2,4-Diaminobutanoate => L-Aspartate 4-semialdehyde. L-Glutamate + L-Aspartate 4-semialdehyde <=> 2-Oxoglutarate + L-2,4-Diaminobutanoate (R06977, EC 2.6.1.76). Catalysed by L-2,4-diaminobutyrate transaminase: QEO92_19460.
Step 4: L-Aspartate 4-semialdehyde => L-Aspartate. L-Aspartate 4-semialdehyde + NAD+ + H2O <=> L-Aspartate + NADH + H+ (R09805, EC 1.2.1.-). Catalysed by aspartate-semialdehyde dehydrogenase: QEO92_19455.

[Serine biosynthesis, glycerate-3P => serine (module M00020, complete in this genome)]
Step 1: 3-Phospho-D-glycerate <=> 3-Phosphonooxypyruvate. 3-Phospho-D-glycerate + NAD+ <=> 3-Phosphonooxypyruvate + NADH + H+ (R01513, EC 1.1.1.95). Catalysed by D-3-phosphoglycerate dehydrogenase / 2-oxoglutarate reductase: serA (QEO92_16280), QEO92_22295.
Step 2: 3-Phosphonooxypyruvate <=> O-Phospho-L-serine. O-Phospho-L-serine + 2-Oxoglutarate <=> 3-Phosphonooxypyruvate + L-Glutamate (R04173, EC 2.6.1.52). Catalysed by phosphoserine aminotransferase: QEO92_16285.
Step 3: O-Phospho-L-serine => L-Serine. O-Phospho-L-serine + H2O <=> L-Serine + Orthophosphate (R00582, EC 3.1.3.3). Catalysed by phosphoserine phosphatase: serB (QEO92_10875).

[Betaine biosynthesis, choline => betaine (module M00555, complete in this genome)]
Step 1: Choline => Betaine aldehyde. Choline + Acceptor <=> Betaine aldehyde + Reduced acceptor (R01025, EC 1.1.99.1). Catalysed by choline dehydrogenase: betA (QEO92_03320).
Step 2: Betaine aldehyde => Betaine. Betaine aldehyde + NAD+ + H2O <=> Betaine + NADH + 2 H+ (R02565, EC 1.2.1.8). Catalysed by betaine-aldehyde dehydrogenase: betB (QEO92_03325). Alternatively: Betaine aldehyde + NADP+ + H2O <=> Betaine + NADPH + 2 H+ (R02566, EC 1.2.1.8). Catalysed by betaine-aldehyde dehydrogenase: betB.

[Glycine cleavage system (module M00621, complete in this genome)]
Step 1: Glycine + Lipoylprotein <=> [Protein]-S8-aminomethyldihydrolipoyllysine + CO2 (R03425, EC 1.4.4.2). Catalysed by glycine cleavage system P protein (glycine dehydrogenase): gcvP (QEO92_10315).
Step 2: [Protein]-S8-aminomethyldihydrolipoyllysine + Tetrahydrofolate <=> Dihydrolipoylprotein + 5,10-Methylenetetrahydrofolate + Ammonia (R04125, EC 2.1.2.10). Catalysed by glycine cleavage system T protein (aminomethyltransferase): gcvT (QEO92_10305).
Step 3: Dihydrolipoylprotein => Lipoylprotein. Dihydrolipoylprotein + NAD+ <=> Lipoylprotein + NADH + H+ (R03815, EC 1.8.1.4). Catalysed by dihydrolipoyl dehydrogenase: lpdA (QEO92_08780), lpdA (QEO92_16175), lpdA (QEO92_21315).
Step 4: From the substrate of step 2: Glycine + Tetrahydrofolate => Ammonia + 5,10-Methylenetetrahydrofolate. Glycine + Tetrahydrofolate + NAD+ <=> 5,10-Methylenetetrahydrofolate + Ammonia + CO2 + NADH + H+ (R01221, EC 1.4.1.27). Catalysed by glycine cleavage system P protein (glycine dehydrogenase): gcvP; dihydrolipoyl dehydrogenase: lpdA; glycine cleavage system T protein (aminomethyltransferase): gcvT; glycine cleavage system H protein: gcvH (QEO92_10310).

[Betaine degradation, bacteria, betaine => pyruvate (module M00975, partly present)]
Step 1: Betaine => N,N-Dimethylglycine. Betaine + NADH + H+ + Oxygen <=> N,N-Dimethylglycine + NAD+ + Formaldehyde + H2O (R13016, EC 1.14.13.251). Catalysed by glycine betaine monooxygenase A: QEO92_02555.
Step 2: N,N-Dimethylglycine => Sarcosine. N,N-Dimethylglycine + Tetrahydrofolate + Electron-transferring flavoprotein <=> Sarcosine + 5,10-Methylenetetrahydrofolate + Reduced electron-transferring flavoprotein (R01565, EC 1.5.8.4). Catalysed by dimethylglycine dehydrogenase: QEO92_10585.
Step 3: Sarcosine => Glycine. Sarcosine + H2O + Oxygen <=> Glycine + Formaldehyde + Hydrogen peroxide (R00610, EC 1.5.3.1). Catalysed by sarcosine oxidase, subunit alpha: QEO92_17020; sarcosine oxidase, subunit beta: QEO92_17030; sarcosine oxidase, subunit delta: QEO92_17025; sarcosine oxidase, subunit gamma: QEO92_17015. Alternatively: Sarcosine + Tetrahydrofolate + Oxygen <=> Glycine + 5,10-Methylenetetrahydrofolate + Hydrogen peroxide (R12967, EC 1.5.3.24). Catalysed by sarcosine oxidase, subunit alpha: QEO92_17020; sarcosine oxidase, subunit beta: QEO92_17030; sarcosine oxidase, subunit delta: QEO92_17025; sarcosine oxidase, subunit gamma: QEO92_17015.
Step 4: Glycine <=> L-Serine. 5,10-Methylenetetrahydrofolate + Glycine + H2O <=> Tetrahydrofolate + L-Serine (R00945, EC 2.1.2.1). Catalysed by glycine hydroxymethyltransferase: glyA (QEO92_05320).
Step 5: L-Serine => Pyruvate. L-Serine <=> Pyruvate + Ammonia (R00220, EC 4.3.1.17, 4.3.1.19). Catalysed by L-serine dehydratase: QEO92_10145; threonine dehydratase: ilvA (QEO92_07720), QEO92_12915, eutB (QEO92_19415), QEO92_22025, QEO92_26745.

[Further reactions]
  5-Hydroxyectoine <=> (2S,3S)-2-Acetamido-3-hydroxy-4-aminobutyrate. 5-Hydroxyectoine + H2O <=> (2S,3S)-2-Acetamido-3-hydroxy-4-aminobutyrate (R13638, EC 3.5.4.44). Catalysed by ectoine hydrolase: doeA.
  (2S,3S)-2-Acetamido-3-hydroxy-4-aminobutyrate => 4-Amino-L-allothreonine. (2S,3S)-2-Acetamido-3-hydroxy-4-aminobutyrate + H2O <=> 4-Amino-L-allothreonine + Acetate (R13639, EC 3.5.1.125). Catalysed by N2-acetyl-L-2,4-diaminobutanoate deacetylase: QEO92_06315, doeB.
  L-Threonine <=> Glycine. L-Threonine <=> Glycine + Acetaldehyde (R00751, EC 4.1.2.48). Catalysed by threonine aldolase: QEO92_16795.
  Glycine => 5-Aminolevulinate. Succinyl-CoA + Glycine <=> 5-Aminolevulinate + CoA + CO2 (R00830, EC 2.3.1.37). Catalysed by 5-aminolevulinate synthase: hemA (QEO92_21150).
  Glycine <=> L-Allothreonine. L-Allothreonine <=> Glycine + Acetaldehyde (R06171, EC 4.1.2.48). Catalysed by threonine aldolase: QEO92_16795.
  L-Threonine => 2-Oxobutanoate. L-Threonine <=> 2-Oxobutanoate + Ammonia (R00996, EC 4.3.1.19). Catalysed by threonine dehydratase: ilvA, QEO92_12915, eutB, QEO92_22025, QEO92_26745.
  L-Threonine => L-2-Amino-3-oxobutanoic acid. L-Threonine + NAD+ <=> L-2-Amino-3-oxobutanoic acid + NADH + H+ (R01465, EC 1.1.1.103). Catalysed by threonine 3-dehydrogenase: QEO92_15095.
  L-Serine => Phosphatidylserine. CDP-diacylglycerol + L-Serine <=> CMP + Phosphatidylserine (R01800, EC 2.7.8.8). Catalysed by CDP-diacylglycerol---serine O-phosphatidyltransferase: QEO92_04760.
  L-Serine => L-Tryptophan. L-Serine + Indoleglycerol phosphate <=> L-Tryptophan + D-Glyceraldehyde 3-phosphate + H2O (R02722, EC 4.2.1.20). Catalysed by tryptophan synthase alpha chain: trpA (QEO92_23685); tryptophan synthase beta chain: trpB (QEO92_23680).
  D-Glycerate <=> Hydroxypyruvate. D-Glycerate + NAD+ <=> Hydroxypyruvate + NADH + H+ (R01388, EC 1.1.1.29, 1.1.1.81). Catalysed by glycerate dehydrogenase: QEO92_00495; glyoxylate/hydroxypyruvate reductase: QEO92_25895.
  D-Glycerate <=> Hydroxypyruvate. D-Glycerate + NADP+ <=> Hydroxypyruvate + NADPH + H+ (R01392, EC 1.1.1.79, 1.1.1.81). Catalysed by glyoxylate/hydroxypyruvate reductase: QEO92_25895.
  D-Glycerate => 2-Phospho-D-glycerate. D-Glycerate + ATP <=> 2-Phospho-D-glycerate + ADP (R08572, EC 2.7.1.165). Catalysed by glycerate 2-kinase: QEO92_29840.
  2-Phospho-D-glycerate <=> 3-Phospho-D-glycerate (R01518, EC 5.4.2.11). Catalysed by 2,3-bisphosphoglycerate-dependent phosphoglycerate mutase: QEO92_25840.

[Compounds on the reference map, across all species]
CO2; Ammonia; Pyruvate; Glycine; Glyoxylate; L-Aspartate; L-Serine; L-Tryptophan; L-Cysteine; Tetrahydrofolate; 2-Oxobutanoate; Choline; 5,10-Methylenetetrahydrofolate; Hydroxypyruvate; L-Threonine; 3-Phospho-D-glycerate; Sarcosine; D-Glycerate; L-Homoserine; Creatine; 5-Aminolevulinate; L-Aspartate 4-semialdehyde; Methylglyoxal; Betaine aldehyde; Guanidinoacetate; 2-Phospho-D-glycerate; Betaine; D-Serine; 1,3-Diaminopropane; O-Phospho-L-serine; N,N-Dimethylglycine; O-Phospho-L-homoserine; [Protein]-S8-aminomethyldihydrolipoyllysine; Aminoacetone; Lipoylprotein; L-Cystathionine; Phosphatidylserine; Dihydrolipoylprotein; 4-Phospho-L-aspartate; (R)-1-Aminopropan-2-ol; 3-Phosphonooxypyruvate; L-2,4-Diaminobutanoate; L-2-Amino-3-oxobutanoic acid; L-Allothreonine; Ectoine; N(gamma)-Acetyldiaminobutyrate; 5-Hydroxyectoine; N(alpha)-Acetyl-L-2,4-diaminobutyrate

[Modules complete in this genome]
  Serine biosynthesis, glycerate-3P => serine (M00020)
  Threonine biosynthesis, aspartate => homoserine => threonine (M00018)
  Betaine biosynthesis, choline => betaine (M00555)
  Glycine cleavage system (M00621)
  Ectoine degradation, ectoine => aspartate (M00919)

[Related pathways]
  Glycolysis / Gluconeogenesis; Citrate cycle (TCA cycle); Purine metabolism; Alanine, aspartate and glutamate metabolism; Cysteine and methionine metabolism; Valine, leucine and isoleucine biosynthesis; Lysine biosynthesis; Arginine and proline metabolism; Cyanoamino acid metabolism; D-Amino acid metabolism; Glycerophospholipid metabolism; Sphingolipid metabolism; Pyruvate metabolism; Glyoxylate and dicarboxylate metabolism; Propanoate metabolism; Methane metabolism; Porphyrin metabolism; Sulfur metabolism
